RND2: predicted functional interactions
Reactome functional interaction network. Organism: Homo sapiens.

RND2 has a predicted functional interaction (classifier score) with CDC42BPB (0.89), GNB4 (0.89), MAPK1 (0.92), MYO6 (0.93), PHB1 (0.89), PKN2 (0.92), RHOA (0.95), RICTOR (0.89), RND3 (0.91), RRAS2 (0.92).